Pathway: Pantothenate and CoA biosynthesis - Corynebacterium durum
KEGG pathway cdur00770
Organism: Corynebacterium durum (Prokaryotes > Bacteria > Actinomycetota > Corynebacterium)
Derived from the reference map by orthology, which does not show that the pathway is active here.
Class: Metabolism > Metabolism of cofactors and vitamins

## Coenzyme A biosynthesis, pantothenate => CoA (module M00120, complete in this genome)
1. Pantothenate => D-4'-Phosphopantothenate. ATP + Pantothenate <=> ADP + D-4'-Phosphopantothenate (R03018, EC 2.7.1.33). Catalysed by type I pantothenate kinase: coaA (CDUR_04465).
2. D-4'-Phosphopantothenate => (R)-4'-Phosphopantothenoyl-L-cysteine. CTP + D-4'-Phosphopantothenate + L-Cysteine <=> CMP + Diphosphate + (R)-4'-Phosphopantothenoyl-L-cysteine (R04231, EC 6.3.2.5). Catalysed by phosphopantothenoylcysteine decarboxylase / phosphopantothenate---cysteine ligase: coaBC (CDUR_07110).
3. (R)-4'-Phosphopantothenoyl-L-cysteine => Pantetheine 4'-phosphate. (R)-4'-Phosphopantothenoyl-L-cysteine <=> Pantetheine 4'-phosphate + CO2 (R03269, EC 4.1.1.36). Catalysed by phosphopantothenoylcysteine decarboxylase / phosphopantothenate---cysteine ligase: coaBC.
4. Pantetheine 4'-phosphate <=> Dephospho-CoA. ATP + Pantetheine 4'-phosphate <=> Diphosphate + Dephospho-CoA (R03035, EC 2.7.7.3). Catalysed by pantetheine-phosphate adenylyltransferase: coaD (CDUR_05870).
5. Dephospho-CoA => CoA. ATP + Dephospho-CoA <=> ADP + CoA (R00130, EC 2.7.1.24). Catalysed by dephospho-CoA kinase: coaE (CDUR_05940).

## Pantothenate biosynthesis, valine/L-aspartate => pantothenate (module M00119, partly present)
1. L-Valine <=> 3-Methyl-2-oxobutanoic acid. L-Valine + 2-Oxoglutarate <=> 3-Methyl-2-oxobutanoic acid + L-Glutamate (R01214, EC 2.6.1.42). Catalysed by branched-chain amino acid aminotransferase: ilvE (CDUR_09265).
2. 3-Methyl-2-oxobutanoic acid => 2-Dehydropantoate. 5,10-Methylenetetrahydrofolate + 3-Methyl-2-oxobutanoic acid + H2O <=> Tetrahydrofolate + 2-Dehydropantoate (R01226, EC 2.1.2.11). Catalysed by 3-methyl-2-oxobutanoate hydroxymethyltransferase: panB (CDUR_09470).
3. 2-Dehydropantoate <=> (R)-Pantoate. (R)-Pantoate + NADP+ <=> 2-Dehydropantoate + NADPH + H+ (R02472, EC 1.1.1.169). Catalysed by 2-dehydropantoate 2-reductase: panE (CDUR_10215).
4. New starting compound: L-Aspartate => beta-Alanine. Reaction R00489. No gene is listed for this step.
5. (R)-Pantoate + beta-Alanine => Pantothenate. ATP + (R)-Pantoate + beta-Alanine <=> AMP + Diphosphate + Pantothenate (R02473, EC 6.3.2.1). Catalysed by pantoate--beta-alanine ligase: panC (CDUR_11860).

## Further reactions
- CoA + Apo-[acyl-carrier protein] => Acyl-carrier protein + Adenosine 3',5'-bisphosphate. CoA + Apo-[acyl-carrier protein] <=> Adenosine 3',5'-bisphosphate + Acyl-carrier protein (R01625, EC 2.7.8.7). Catalysed by holo-[acyl-carrier protein] synthase: acpS (CDUR_10600); enterobactin synthetase component D / holo-[acyl-carrier protein] synthase: npt (CDUR_07935).
- Acyl-carrier protein => Pantetheine 4'-phosphate + Apo-[acyl-carrier protein]. Acyl-carrier protein + H2O <=> Pantetheine 4'-phosphate + Apo-[acyl-carrier protein] (R01623, EC 3.1.4.14). Catalysed by [acyl-carrier-protein] phosphodiesterase: CDUR_07940.
- Pyruvate => (S)-2-Acetolactate. (S)-2-Acetolactate + CO2 <=> 2 Pyruvate (R00226, EC 2.2.1.6). Catalysed by acetolactate synthase I/II/III large subunit: ilvB (CDUR_05495); acetolactate synthase I/III small subunit: ilvH (CDUR_05500).
- (S)-2-Acetolactate => (R)-2,3-Dihydroxy-3-methylbutanoate. (R)-2,3-Dihydroxy-3-methylbutanoate + NADP+ <=> (S)-2-Acetolactate + NADPH + H+ (R04439, EC 1.1.1.86). Catalysed by ketol-acid reductoisomerase: ilvC (CDUR_05505).
- (R)-2,3-Dihydroxy-3-methylbutanoate => 3-Methyl-2-oxobutanoic acid. (R)-2,3-Dihydroxy-3-methylbutanoate <=> 3-Methyl-2-oxobutanoic acid + H2O (R04441, EC 4.2.1.9). Catalysed by dihydroxy-acid dehydratase: ilvD (CDUR_05480).
- Pantetheine => Pantetheine 4'-phosphate. ATP + Pantetheine <=> ADP + Pantetheine 4'-phosphate (R02971, EC 2.7.1.33). Catalysed by type I pantothenate kinase: coaA.
- N-((R)-Pantothenoyl)-L-cysteine => (R)-4'-Phosphopantothenoyl-L-cysteine. ATP + N-((R)-Pantothenoyl)-L-cysteine <=> ADP + (R)-4'-Phosphopantothenoyl-L-cysteine (R04391, EC 2.7.1.33). Catalysed by type I pantothenate kinase: coaA.

## Modules complete in this genome
- Valine/isoleucine biosynthesis, pyruvate => valine / 2-oxobutanoate => isoleucine (M00019)
- Coenzyme A biosynthesis, pantothenate => CoA (M00120)
